# Carotenoid biosynthesis - Allochromatium tepidum
KEGG pathway atep00906
Organism: Allochromatium tepidum (Prokaryotes > Bacteria > other Gammaproteobacteria > Allochromatium)
Derived from the reference map by orthology, which does not show that the pathway is active here.
Class: Metabolism > Metabolism of terpenoids and polyketides

Lycopene biosynthesis, geranylgeranyl-PP => lycopene (module M00097, complete in this genome):
1. Geranylgeranyl diphosphate => Prephytoene diphosphate. 2 Geranylgeranyl diphosphate <=> Diphosphate + Prephytoene diphosphate (R02065, EC 2.5.1.32). Catalysed by 15-cis-phytoene synthase: Atep_25220.
2. Prephytoene diphosphate => 15-cis-Phytoene. Prephytoene diphosphate <=> Diphosphate + 15-cis-Phytoene (R04218, EC 2.5.1.32). Catalysed by 15-cis-phytoene synthase: Atep_25220.
3. 15-cis-Phytoene => 15,9'-dicis-Phytofluene. Reaction R09653. No gene is listed for this step.
4. 15,9'-dicis-Phytofluene => 9,15,9'-tricis-zeta-Carotene. Reaction R09654. No gene is listed for this step.
5. 9,15,9'-tricis-zeta-Carotene => 9,9'-dicis-zeta-Carotene. Reaction R09655. No gene is listed for this step.
6. 9,9'-dicis-zeta-Carotene => 7,9,9'-tricis-Neurosporene. Reaction R09656. No gene is listed for this step.
7. 7,9,9'-tricis-Neurosporene => 7,9,7',9'-tetracis-Lycopene. Reaction R09658. No gene is listed for this step.
8. 7,9,7',9'-tetracis-Lycopene => Lycopene. Reaction R07512. No gene is listed for this step.
9. From the product of step 2: 15-cis-Phytoene => all-trans-Phytofluene. 15-cis-Phytoene + Acceptor <=> all-trans-Phytofluene + Reduced acceptor (R09692, EC 1.3.99.28, 1.3.99.29, 1.3.99.31). Catalysed by phytoene desaturase: crtI (Atep_25230).
10. all-trans-Phytofluene => all-trans-zeta-Carotene. all-trans-Phytofluene + Acceptor <=> all-trans-zeta-Carotene + Reduced acceptor (R04787, EC 1.3.99.28, 1.3.99.29, 1.3.99.31). Catalysed by phytoene desaturase: crtI.
11. all-trans-zeta-Carotene => all-trans-Neurosporene. all-trans-zeta-Carotene + Reduced acceptor + Oxygen <=> all-trans-Neurosporene + 2 H2O + Acceptor (R04798, EC 1.3.99.26, 1.3.99.28, 1.3.99.31). Catalysed by phytoene desaturase: crtI.
12. all-trans-Neurosporene => Lycopene. all-trans-Neurosporene + Reduced acceptor + Oxygen <=> Lycopene + Acceptor + 2 H2O (R04800, EC 1.3.99.26, 1.3.99.31). Catalysed by phytoene desaturase: crtI.

Spirilloxanthin biosynthesis, bacteria, lycopene => spirilloxanthin (module M01039, complete in this genome):
1. Lycopene => 1-Hydroxy-1,2-dihydrolycopene. Lycopene + H2O <=> 1-Hydroxy-1,2-dihydrolycopene (R07519, EC 4.2.1.131). Catalysed by carotenoid 1,2-hydratase: Atep_25200.
2. 1-Hydroxy-1,2-dihydrolycopene => 3,4-Dehydrorhodopin. 1-Hydroxy-1,2-dihydrolycopene + Acceptor <=> 3,4-Dehydrorhodopin + Reduced acceptor (R07520, EC 1.3.99.27). Catalysed by 1-hydroxycarotenoid 3,4-desaturase: Atep_25190.
3. 3,4-Dehydrorhodopin => Anhydrorhodovibrin. 3,4-Dehydrorhodopin + S-Adenosyl-L-methionine <=> Anhydrorhodovibrin + S-Adenosyl-L-homocysteine (R07521, EC 2.1.1.210). Catalysed by demethylspheroidene O-methyltransferase: Atep_25170.
4. Anhydrorhodovibrin => Rhodovibrin. Anhydrorhodovibrin + H2O <=> Rhodovibrin (R07522, EC 4.2.1.131). Catalysed by carotenoid 1,2-hydratase: Atep_25200.
5. Rhodovibrin <=> Hydroxyspirilloxanthin (R07523, EC 1.3.99.27). Catalysed by 1-hydroxycarotenoid 3,4-desaturase: Atep_25190.
6. Hydroxyspirilloxanthin => Spirilloxanthin. Hydroxyspirilloxanthin + S-Adenosyl-L-methionine <=> Spirilloxanthin + S-Adenosyl-L-homocysteine (R07524, EC 2.1.1.210). Catalysed by demethylspheroidene O-methyltransferase: Atep_25170.

Further reactions:
- 4,4'-Diaponeurosporenic acid <=> Glucosyl-4,4'-diaponeurosporenoate (R07655, EC 2.4.1.-). Catalysed by 4,4'-diaponeurosporenoate glycosyltransferase: Atep_21280.
- Glucosyl-4,4'-diaponeurosporenoate <=> Staphyloxanthin (R07656, EC 2.3.1.-). Catalysed by glycosyl-4,4'-diaponeurosporenoate acyltransferase: crtO (Atep_19690).
- gamma-Carotene => 1'-Hydroxy-gamma-carotene. gamma-Carotene + H2O <=> 1'-Hydroxy-gamma-carotene (R07516, EC 4.2.1.131). Catalysed by carotenoid 1,2-hydratase: Atep_25200.
- 1'-Hydroxy-1',2'-dihydro-beta,psi-caroten-4'-one => Thiothece-474. 1'-Hydroxy-1',2'-dihydro-beta,psi-caroten-4'-one + S-Adenosyl-L-methionine <=> Thiothece-474 + S-Adenosyl-L-homocysteine (R12753, EC 2.1.1.210). Catalysed by demethylspheroidene O-methyltransferase: Atep_25170.
- Prephytoene diphosphate => 15-cis-Phytoene. Prephytoene diphosphate <=> all-trans-Phytoene + Diphosphate (R07270, EC 2.5.1.32). Catalysed by 15-cis-phytoene synthase: Atep_25220.
- all-trans-Neurosporene => Chloroxanthin. all-trans-Neurosporene + H2O <=> Chloroxanthin (R07532, EC 4.2.1.131). Catalysed by carotenoid 1,2-hydratase: Atep_25200.
- Chloroxanthin => 3,4-Dihydrospheroidene. Chloroxanthin + S-Adenosyl-L-methionine <=> 3,4-Dihydrospheroidene + S-Adenosyl-L-homocysteine (R07533, EC 2.1.1.210). Catalysed by demethylspheroidene O-methyltransferase: Atep_25170.
- Chloroxanthin <=> Demethylspheroidene (R07534, EC 1.3.99.27). Catalysed by 1-hydroxycarotenoid 3,4-desaturase: Atep_25190.
- Demethylspheroidene => Spheroidene. Demethylspheroidene + S-Adenosyl-L-methionine <=> Spheroidene + S-Adenosyl-L-homocysteine (R07535, EC 2.1.1.210). Catalysed by demethylspheroidene O-methyltransferase: Atep_25170.
- Spheroidene => Hydroxyspheroidene. Spheroidene + H2O <=> Hydroxyspheroidene (R07536, EC 4.2.1.131). Catalysed by carotenoid 1,2-hydratase: Atep_25200.
- Spheroidenone => Hydroxyspheroidenone. Spheroidenone + H2O <=> Hydroxyspheroidenone (R07539, EC 4.2.1.131). Catalysed by carotenoid 1,2-hydratase: Atep_25200.
- 1-Hydroxy-1,2-dihydrolycopene => 3,4-Dihydroanhydrorhodovibrin. 1-Hydroxy-1,2-dihydrolycopene + S-Adenosyl-L-methionine <=> 3,4-Dihydroanhydrorhodovibrin + S-Adenosyl-L-homocysteine (R07527, EC 2.1.1.210). Catalysed by demethylspheroidene O-methyltransferase: Atep_25170.
- 3,4-Dihydroanhydrorhodovibrin => 3',4'-Dihydrorhodovibrin. 3,4-Dihydroanhydrorhodovibrin + H2O <=> 3',4'-Dihydrorhodovibrin (R07528, EC 4.2.1.131). Catalysed by carotenoid 1,2-hydratase: Atep_25200.
- 3',4'-Dihydrorhodovibrin => 3,4,3',4'-Tetrahydrospirilloxanthin. 3',4'-Dihydrorhodovibrin + S-Adenosyl-L-methionine <=> 3,4,3',4'-Tetrahydrospirilloxanthin + S-Adenosyl-L-homocysteine (R07529, EC 2.1.1.210). Catalysed by demethylspheroidene O-methyltransferase: Atep_25170.
- Chlorobactene => Hydroxychlorobactene. Chlorobactene + H2O <=> Hydroxychlorobactene (R07543, EC 4.2.1.131). Catalysed by carotenoid 1,2-hydratase: Atep_25200.
- 1'-Hydroxy-gamma-carotene <=> 1'-Hydroxytorulene (R07517, EC 1.14.99.-). Catalysed by 1-hydroxycarotenoid 3,4-desaturase: Atep_25190.

Modules complete in this genome:
- Lycopene biosynthesis, geranylgeranyl-PP => lycopene (M00097)
- Spirilloxanthin biosynthesis, bacteria, lycopene => spirilloxanthin (M01039)
